KDO(2)-lipid A biosynthesis in Erythrobacter insulae

Class: Glycolipid biosynthesis. Proteins placed by automatic annotation (unreviewed entries).

Other members. Genes: acpP (FGU71_00065, A0A547P8F2)
